Phosphatidylglycerol biosynthesis in Desulfonema ishimotonii

Class: Phospholipid metabolism. Proteins placed by automatic annotation (unreviewed entries).

Other members. Genes: DENIS_4301 (A0A401G260)
